# RNA homeostasis > mRNA silencing > miRNA pathway > miRNA biogenesis > DCL1-HYL1 miRNA biogenesis complex > HYL1 double-stranded RNA-binding activity

Organism: Solanum tuberosum
Source: MapMan bin assignment (Mercator4 v7, UniTato)

RNA homeostasis > mRNA silencing > miRNA pathway > miRNA biogenesis > DCL1-HYL1 miRNA biogenesis complex > HYL1 double-stranded RNA-binding activity > component *(HYL1) (1):
Soltu.DM.04G031030

RNA homeostasis > mRNA silencing > miRNA pathway > miRNA biogenesis > DCL1-HYL1 miRNA biogenesis complex > HYL1 double-stranded RNA-binding activity > regulatory protein *(RCF3) (1):
- Soltu.DM.03G022250

Identifier: 16.5.1.1.1.2
Parent bin: RNA homeostasis > mRNA silencing > miRNA pathway > miRNA biogenesis > DCL1-HYL1 miRNA biogenesis complex
Child terms with annotated genes: RNA homeostasis > mRNA silencing > miRNA pathway > miRNA biogenesis > DCL1-HYL1 miRNA biogenesis complex > HYL1 double-stranded RNA-binding activity > component *(HYL1) (1); RNA homeostasis > mRNA silencing > miRNA pathway > miRNA biogenesis > DCL1-HYL1 miRNA biogenesis complex > HYL1 double-stranded RNA-binding activity > regulatory protein *(RCF3) (1)
